PVRIG
Organism: Macaca mulatta

Receptors in cell-cell communication lists:
1. NECTIN2: listed by ConnectomeDB2025; inferred from the human pair; PMID 30659054